Organism: Hondaea fermentalgiana. Proteins placed by automatic annotation (unreviewed entries).

Member: deoxyhypusine monooxygenase (EC 1.14.99.29). Genes: FCC1311_044532 (A0A2R5GB50)
  [eIF5A protein]-deoxyhypusine + AH2 + O2 = [eIF5A protein]-hypusine + A + H2O [RHEA:14101]

Pathway: eIF5A hypusination (protein modification) in Hondaea fermentalgiana.
